DUMP biosynthesis in Pseudomonas putida

Class: Pyrimidine metabolism. Proteins placed by automatic annotation (unreviewed entries).

Sub-pathway: dUMP from dCTP (dUTP route)
Step 1 of 2: dCTP deaminase (EC 3.5.4.13). Genes: dcd (KF715C_ch46900, A0A059V231)
  dCTP + H2O + H(+) = dUTP + NH4(+) [RHEA:22680]
Step 2 of 2: dUTP diphosphatase (EC 3.6.1.23). Genes: dut (KF715C_ch58080, A0A0P7D9B2)
  dUTP + H2O = dUMP + diphosphate + H(+) [RHEA:10248]
